Organism: Cucumis sativus

Inferred computationally, by protein orthology, from the curated rice pathway; names of forms and residue numbers follow that pathway's proteins.

Steps:

Step 1. syn-copalyl diphosphate->stemar-13-ene
syn-copalyl diphosphate -> stemar-13-ene
Takes place in: plastid stroma
Catalysed by: CsKS1
Where:
  syn-copalyl diphosphate = 5alpha,9beta,10alpha-labda-8(20),13-dien-15-yl diphosphate

Participating genes (1): CsKS1

Pathway: Oryzalexin S biosynthesis
Plant Reactome R-CSA-1119521; GO: diterpene phytoalexin biosynthetic process (GO:0051502)

Parent pathway: Secondary metabolism